Organism: Hymenobacter polaris. Proteins placed by automatic annotation (unreviewed entries).

Sub-pathway: IMP from 5-formamido-1-(5-phospho-D-ribosyl)imidazole-4-carboxamide
Step 1 of 1: IMP cyclohydrolase (EC 3.5.4.10); phosphoribosylaminoimidazolecarboxamide formyltransferase (EC 2.1.2.3). Genes: purH (HHL22_13340, A0A7Y0AF09)
  IMP + H2O = 5-formamido-1-(5-phospho-D-ribosyl)imidazole-4-carboxamide [RHEA:18445]
  (6R)-10-formyltetrahydrofolate + 5-amino-1-(5-phospho-beta-D-ribosyl)imidazole-4-carboxamide = 5-formamido-1-(5-phospho-D-ribosyl)imidazole-4-carboxamide + (6S)-5,6,7,8-tetrahydrofolate [RHEA:22192]

Sub-pathway: N(1)-(5-phospho-D-ribosyl)glycinamide from 5-phospho-alpha-D-ribose 1-diphosphate
Step 1 of 2: amidophosphoribosyltransferase (EC 2.4.2.14). Genes: purF (HHL22_16435, A0A7Y0FNR4)
  5-phospho-beta-D-ribosylamine + L-glutamate + diphosphate = 5-phospho-alpha-D-ribose 1-diphosphate + L-glutamine + H2O [RHEA:14905]
Step 2 of 2: phosphoribosylamine--glycine ligase (EC 6.3.4.13). Genes: purD (HHL22_16445, A0A7Y0AGK0)
  5-phospho-beta-D-ribosylamine + glycine + ATP = N(1)-(5-phospho-beta-D-ribosyl)glycinamide + ADP + phosphate + H(+) [RHEA:17453]

Sub-pathway: N(2)-formyl-N(1)-(5-phospho-D-ribosyl)glycinamide from N(1)-(5-phospho-D-ribosyl)glycinamide (10-formyl THF route)
Step 1 of 1: phosphoribosylglycinamide formyltransferase 1 (EC 2.1.2.2). Genes: purN (HHL22_16440, A0A7Y0FNP1)
  N(1)-(5-phospho-beta-D-ribosyl)glycinamide + (6R)-10-formyltetrahydrofolate = N(2)-formyl-N(1)-(5-phospho-beta-D-ribosyl)glycinamide + (6S)-5,6,7,8-tetrahydrofolate + H(+) [RHEA:15053]

Sub-pathway: 5-amino-1-(5-phospho-D-ribosyl)imidazole from N(2)-formyl-N(1)-(5-phospho-D-ribosyl)glycinamide
Step 1 of 2: phosphoribosylformylglycinamidine synthase (EC 6.3.5.3). Genes: purL (HHL22_16470, A0A7Y0AGA0)
  N(2)-formyl-N(1)-(5-phospho-beta-D-ribosyl)glycinamide + L-glutamine + ATP + H2O = 2-formamido-N(1)-(5-O-phospho-beta-D-ribosyl)acetamidine + L-glutamate + ADP + phosphate + H(+) [RHEA:17129]
Step 2 of 2: phosphoribosylformylglycinamidine cyclo-ligase (EC 6.3.3.1). Genes: HHL22_16425 (A0A7Y0FND4)
  2-formamido-N(1)-(5-O-phospho-beta-D-ribosyl)acetamidine + ATP = 5-amino-1-(5-phospho-beta-D-ribosyl)imidazole + ADP + phosphate + H(+) [RHEA:23032]

Sub-pathway: 5-amino-1-(5-phospho-D-ribosyl)imidazole-4-carboxylate from 5-amino-1-(5-phospho-D-ribosyl)imidazole (N5-CAIR route)
Step 1 of 2: 5-(carboxyamino)imidazole ribonucleotide synthase (EC 6.3.4.18). Genes: purK (HHL22_21035, A0A7Y0FPS2)
  5-amino-1-(5-phospho-beta-D-ribosyl)imidazole + hydrogencarbonate + ATP = 5-carboxyamino-1-(5-phospho-D-ribosyl)imidazole + ADP + phosphate + 2 H(+) [RHEA:19317]
Step 2 of 2: 5-(carboxyamino)imidazole ribonucleotide mutase (EC 5.4.99.18). Genes: purE (HHL22_21040, A0A7Y0FPM1)
  5-carboxyamino-1-(5-phospho-D-ribosyl)imidazole + H(+) = 5-amino-1-(5-phospho-D-ribosyl)imidazole-4-carboxylate [RHEA:13193]

Sub-pathway: 5-amino-1-(5-phospho-D-ribosyl)imidazole-4-carboxamide from 5-amino-1-(5-phospho-D-ribosyl)imidazole-4-carboxylate
Step 1 of 2: phosphoribosylaminoimidazolesuccinocarboxamide synthase (EC 6.3.2.6). Genes: purC (HHL22_16455, A0A7Y0AGA1)
  5-amino-1-(5-phospho-D-ribosyl)imidazole-4-carboxylate + L-aspartate + ATP = (2S)-2-[5-amino-1-(5-phospho-beta-D-ribosyl)imidazole-4-carboxamido]succinate + ADP + phosphate + 2 H(+) [RHEA:22628]
Step 2 of 2: adenylosuccinate lyase (EC 4.3.2.2). Genes: purB (HHL22_22670, A0A7Y0AIV4)
  N(6)-(1,2-dicarboxyethyl)-AMP = fumarate + AMP [RHEA:16853]
  (2S)-2-[5-amino-1-(5-phospho-beta-D-ribosyl)imidazole-4-carboxamido]succinate = 5-amino-1-(5-phospho-beta-D-ribosyl)imidazole-4-carboxamide + fumarate [RHEA:23920]

Sub-pathway: formate from 10-formyl-5,6,7,8-tetrahydrofolate
Step 1 of 1: formyltetrahydrofolate deformylase (EC 3.5.1.10). Genes: purU (HHL22_12675, A0A7Y0FN34)
  (6R)-10-formyltetrahydrofolate + H2O = (6S)-5,6,7,8-tetrahydrofolate + formate + H(+) [RHEA:19833]

Pathway: IMP biosynthesis via de novo pathway (purine metabolism) in Hymenobacter polaris.
